Organism: Physcomitrium patens
Source: MapMan bin assignment (MapMan store resource 542)

Arginine methyltransferase (3):
pp3c17_13030v3.1, pp3c1_39750v3.1, pp3c17_13031v3.1

MapMan bin: RNA processing > pre-RNA splicing > spliceosome-associated non-snRNP MOS4-associated complex (MAC) > recruitment to spliceosome
Identifier: 16.1.3.3
Parent bin: RNA processing > pre-RNA splicing > spliceosome-associated non-snRNP MOS4-associated complex (MAC)
Child terms with annotated genes: RNA processing > pre-RNA splicing > spliceosome-associated non-snRNP MOS4-associated complex (MAC) > recruitment to spliceosome > arginine methyltransferase (PRMT5/CAU1) (3)
